FANhyb_rscf00004695.1.g00001.1 targets
Fragaria x ananassa, PlantRegMap

Method: promoter scan with the factor's binding motif, no further support

Genes with the motif in their promoter (236):
FANhyb_icon00000398_a.1.g00001.1, FANhyb_icon00000733_a.1.g00001.1, FANhyb_icon00001001_a.1.g00001.1, FANhyb_icon00001078_a.1.g00001.1, FANhyb_icon00001659_a.1.g00001.1, FANhyb_icon00002058_a.1.g00001.1, FANhyb_icon00002131_a.1.g00001.1, FANhyb_icon00002155_a.1.g00001.1, FANhyb_icon00002638_a.1.g00001.1, FANhyb_icon00003196_a.1.g00001.1, FANhyb_icon00003334_a.1.g00001.1, FANhyb_icon00003952_a.1.g00001.1, FANhyb_icon00004346_a.1.g00001.1, FANhyb_icon00004505_a.1.g00001.1, FANhyb_icon00005897_a.1.g00001.1, FANhyb_icon00006083_a.1.g00001.1, FANhyb_icon00006600_a.1.g00001.1, FANhyb_icon00007100_a.1.g00001.1, FANhyb_icon00007158_a.1.g00001.1, FANhyb_icon00007644_a.1.g00001.1, FANhyb_icon00009343_a.1.g00001.1, FANhyb_icon00009476_a.1.g00001.1, FANhyb_icon00009897_a.1.g00001.1, FANhyb_icon00010044_a.1.g00001.1, FANhyb_icon00010332_a.1.g00001.1,
FANhyb_icon00010433_a.1.g00001.1, FANhyb_icon00011557_a.1.g00001.1, FANhyb_icon00013560_a.1.g00001.1, FANhyb_icon00015165_a.1.g00001.1, FANhyb_icon00016131_a.1.g00001.1, FANhyb_icon00016755_a.1.g00001.1, FANhyb_icon00018474_a.1.g00001.1, FANhyb_icon00019202_a.1.g00001.1, FANhyb_icon00019686_a.1.g00001.1, FANhyb_icon00019829_a.1.g00001.1, FANhyb_icon00020106_a.1.g00001.1, FANhyb_icon00020907_a.1.g00001.1, FANhyb_icon00022488_a.1.g00001.1, FANhyb_icon00025262_a.1.g00001.1, FANhyb_icon00025559_a.1.g00001.1, FANhyb_icon00026111_a.1.g00001.1, FANhyb_icon00030874_a.1.g00001.1, FANhyb_icon00033626_a.1.g00001.1, FANhyb_icon00034468_a.1.g00001.1, FANhyb_icon00036477_a.1.g00001.1, FANhyb_icon00039148_a.1.g00001.1, FANhyb_icon00040129_a.1.g00001.1, FANhyb_icon00043487_a.1.g00001.1, FANhyb_icon00044288_a.1.g00001.1, FANhyb_icon00044632_a.1.g00001.1,
FANhyb_icon00044805_a.1.g00001.1, FANhyb_icon16821299_s.1.g00001.1, FANhyb_icon17390086_s.1.g00001.1, FANhyb_icon17850707_s.1.g00001.1, FANhyb_icon18188685_s.1.g00001.1, FANhyb_icon18771023_s.1.g00001.1, FANhyb_icon19375855_s.1.g00001.1, FANhyb_icon19703515_s.1.g00001.1, FANhyb_icon19758535_s.1.g00001.1, FANhyb_icon19911195_s.1.g00001.1, FANhyb_icon20312477_s.1.g00001.1, FANhyb_iscf00179985_s.1.g00001.1, FANhyb_rscf00000001.1.g00051.1, FANhyb_rscf00000002.1.g00022.1, FANhyb_rscf00000002.1.g00049.1, FANhyb_rscf00000003.1.g00007.1, FANhyb_rscf00000003.1.g00029.1, FANhyb_rscf00000011.1.g00026.1, FANhyb_rscf00000017.1.g00002.1, FANhyb_rscf00000022.1.g00009.1, FANhyb_rscf00000026.1.g00031.1, FANhyb_rscf00000031.1.g00025.1, FANhyb_rscf00000036.1.g00028.1, FANhyb_rscf00000043.1.g00010.1, FANhyb_rscf00000043.1.g00012.1,
FANhyb_rscf00000043.1.g00013.1, FANhyb_rscf00000056.1.g00017.1, FANhyb_rscf00000056.1.g00018.1, FANhyb_rscf00000057.1.g00018.1, FANhyb_rscf00000063.1.g00003.1, FANhyb_rscf00000063.1.g00004.1, FANhyb_rscf00000080.1.g00022.1, FANhyb_rscf00000092.1.g00009.1, FANhyb_rscf00000122.1.g00002.1, FANhyb_rscf00000128.1.g00014.1, FANhyb_rscf00000129.1.g00012.1, FANhyb_rscf00000139.1.g00016.1, FANhyb_rscf00000144.1.g00010.1, FANhyb_rscf00000173.1.g00001.1, FANhyb_rscf00000178.1.g00013.1, FANhyb_rscf00000188.1.g00006.1, FANhyb_rscf00000194.1.g00009.1, FANhyb_rscf00000197.1.g00011.1, FANhyb_rscf00000197.1.g00012.1, FANhyb_rscf00000201.1.g00006.1, FANhyb_rscf00000230.1.g00004.1, FANhyb_rscf00000236.1.g00009.1, FANhyb_rscf00000240.1.g00002.1, FANhyb_rscf00000257.1.g00011.1, FANhyb_rscf00000260.1.g00008.1,
FANhyb_rscf00000261.1.g00004.1, FANhyb_rscf00000283.1.g00006.1, FANhyb_rscf00000283.1.g00007.1, FANhyb_rscf00000309.1.g00007.1, FANhyb_rscf00000321.1.g00007.1, FANhyb_rscf00000331.1.g00001.1, FANhyb_rscf00000333.1.g00009.1, FANhyb_rscf00000350.1.g00006.1, FANhyb_rscf00000359.1.g00010.1, FANhyb_rscf00000363.1.g00011.1, FANhyb_rscf00000365.1.g00005.1, FANhyb_rscf00000368.1.g00010.1, FANhyb_rscf00000416.1.g00006.1, FANhyb_rscf00000418.1.g00012.1, FANhyb_rscf00000430.1.g00006.1, FANhyb_rscf00000439.1.g00001.1, FANhyb_rscf00000451.1.g00002.1, FANhyb_rscf00000478.1.g00008.1, FANhyb_rscf00000497.1.g00004.1, FANhyb_rscf00000498.1.g00005.1, FANhyb_rscf00000514.1.g00005.1, FANhyb_rscf00000515.1.g00003.1, FANhyb_rscf00000522.1.g00006.1, FANhyb_rscf00000523.1.g00009.1, FANhyb_rscf00000524.1.g00008.1,
FANhyb_rscf00000561.1.g00005.1, FANhyb_rscf00000561.1.g00007.1, FANhyb_rscf00000562.1.g00007.1, FANhyb_rscf00000615.1.g00005.1, FANhyb_rscf00000627.1.g00001.1, FANhyb_rscf00000635.1.g00003.1, FANhyb_rscf00000658.1.g00007.1, FANhyb_rscf00000715.1.g00002.1, FANhyb_rscf00000716.1.g00003.1, FANhyb_rscf00000716.1.g00004.1, FANhyb_rscf00000798.1.g00001.1, FANhyb_rscf00000798.1.g00002.1, FANhyb_rscf00000800.1.g00007.1, FANhyb_rscf00000800.1.g00008.1, FANhyb_rscf00000809.1.g00008.1, FANhyb_rscf00000817.1.g00001.1, FANhyb_rscf00000845.1.g00002.1, FANhyb_rscf00000862.1.g00001.1, FANhyb_rscf00000873.1.g00005.1, FANhyb_rscf00000913.1.g00001.1, FANhyb_rscf00000918.1.g00007.1, FANhyb_rscf00000937.1.g00001.1, FANhyb_rscf00000937.1.g00002.1, FANhyb_rscf00000956.1.g00005.1, FANhyb_rscf00000957.1.g00005.1,
FANhyb_rscf00000962.1.g00003.1, FANhyb_rscf00001006.1.g00003.1, FANhyb_rscf00001014.1.g00003.1, FANhyb_rscf00001023.1.g00002.1, FANhyb_rscf00001023.1.g00004.1, FANhyb_rscf00001032.1.g00003.1, FANhyb_rscf00001033.1.g00002.1, FANhyb_rscf00001083.1.g00001.1, FANhyb_rscf00001090.1.g00004.1, FANhyb_rscf00001221.1.g00004.1, FANhyb_rscf00001223.1.g00002.1, FANhyb_rscf00001238.1.g00003.1, FANhyb_rscf00001261.1.g00002.1, FANhyb_rscf00001261.1.g00003.1, FANhyb_rscf00001431.1.g00001.1, FANhyb_rscf00001445.1.g00002.1, FANhyb_rscf00001445.1.g00003.1, FANhyb_rscf00001517.1.g00003.1, FANhyb_rscf00001517.1.g00004.1, FANhyb_rscf00001567.1.g00001.1, FANhyb_rscf00001745.1.g00001.1, FANhyb_rscf00001745.1.g00002.1, FANhyb_rscf00001801.1.g00001.1, FANhyb_rscf00001852.1.g00001.1, FANhyb_rscf00001893.1.g00001.1,
FANhyb_rscf00001955.1.g00001.1, FANhyb_rscf00001956.1.g00001.1, FANhyb_rscf00002042.1.g00001.1, FANhyb_rscf00002211.1.g00002.1, FANhyb_rscf00002267.1.g00002.1, FANhyb_rscf00002320.1.g00003.1, FANhyb_rscf00002359.1.g00003.1, FANhyb_rscf00002478.1.g00001.1, FANhyb_rscf00002499.1.g00001.1, FANhyb_rscf00002544.1.g00001.1, FANhyb_rscf00002601.1.g00001.1, FANhyb_rscf00002704.1.g00001.1, FANhyb_rscf00002704.1.g00002.1, FANhyb_rscf00002712.1.g00002.1, FANhyb_rscf00002898.1.g00001.1, FANhyb_rscf00002956.1.g00001.1, FANhyb_rscf00003090.1.g00001.1, FANhyb_rscf00003468.1.g00001.1, FANhyb_rscf00003617.1.g00002.1, FANhyb_rscf00003766.1.g00001.1, FANhyb_rscf00003809.1.g00001.1, FANhyb_rscf00003860.1.g00002.1, FANhyb_rscf00003990.1.g00001.1, FANhyb_rscf00004044.1.g00001.1, FANhyb_rscf00004141.1.g00001.1,
FANhyb_rscf00004368.1.g00001.1, FANhyb_rscf00004375.1.g00001.1, FANhyb_rscf00004437.1.g00002.1, FANhyb_rscf00004483.1.g00001.1, FANhyb_rscf00004501.1.g00001.1, FANhyb_rscf00004501.1.g00002.1, FANhyb_rscf00004529.1.g00001.1, FANhyb_rscf00004555.1.g00001.1, FANhyb_rscf00004593.1.g00001.1, FANhyb_rscf00004645.1.g00001.1, FANhyb_rscf00004647.1.g00001.1, FANhyb_rscf00004647.1.g00002.1, FANhyb_rscf00004764.1.g00001.1, FANhyb_rscf00004839.1.g00001.1, FANhyb_rscf00004886.1.g00001.1, FANhyb_rscf00005024.1.g00001.1, FANhyb_rscf00005091.1.g00001.1, FANhyb_rscf00005503.1.g00001.1, FANhyb_rscf00005505.1.g00001.1, FANhyb_rscf00005637.1.g00001.1, FANhyb_rscf00005746.1.g00001.1, FANhyb_rscf00006000.1.g00002.1, FANhyb_rscf00006212.1.g00001.1, FANhyb_rscf00006320.1.g00001.1, FANhyb_rscf00006416.1.g00001.1,
FANhyb_rscf00006459.1.g00001.1, FANhyb_rscf00006532.1.g00001.1, FANhyb_rscf00006793.1.g00001.1, FANhyb_rscf00007097.1.g00001.1, FANhyb_rscf00007155.1.g00001.1, FANhyb_rscf00007285.1.g00001.1, FANhyb_rscf00007405.1.g00001.1, FANhyb_rscf00007437.1.g00001.1, FANhyb_rscf00007473.1.g00001.1, FANhyb_rscf00007482.1.g00001.1, FANhyb_rscf00007558.1.g00001.1
